Selenocompound metabolism - Phytohabitans flavus
KEGG pathway pfla00450
Organism: Phytohabitans flavus (Prokaryotes > Bacteria > Actinomycetota > Phytohabitans)
Projected from a reference pathway through KEGG orthologs, so not all of it need apply to this organism.
Class: Metabolism > Metabolism of other amino acids

Reactions
  L-Selenocysteine => L-Alanine + Hydrogen selenide. L-Selenocysteine + Reduced acceptor <=> Hydrogen selenide + L-Alanine + Acceptor (R03599, EC 4.4.1.16). Catalysed by cysteine desulfurase / selenocysteine lyase: csd (Pflav_049750).
  Hydrogen selenide => Selenophosphoric acid. ATP + Hydrogen selenide + H2O <=> AMP + Selenophosphoric acid + Orthophosphate (R03595, EC 2.7.9.3). Catalysed by selenide, water dikinase: selD (Pflav_028230).
  L-Seryl-tRNA(Sec) + Selenophosphoric acid => L-Selenocysteinyl-tRNA(Sec). L-Seryl-tRNA(Sec) + Selenophosphoric acid <=> L-Selenocysteinyl-tRNA(Sec) + Orthophosphate (R08219, EC 2.9.1.1). Catalysed by L-seryl-tRNA(Ser) seleniumtransferase: selA (Pflav_028220).
  Selenate => Adenylyl selenate. ATP + Selenate <=> Diphosphate + Adenylyl selenate (R04929, EC 2.7.7.4). Catalysed by sulfate adenylyltransferase subunit 1: Pflav_064410; sulfate adenylyltransferase subunit 2: Pflav_064420; sulfate adenylyltransferase: Pflav_079310, Pflav_079320.
  Se-Methyl-L-selenocysteine => Methaneselenol. Se-Methyl-L-selenocysteine + H2O <=> Pyruvate + Ammonia + Methaneselenol (R09366, EC 4.4.1.1). Catalysed by cystathionine gamma-lyase: Pflav_062420, cysA_2 (Pflav_085560).
  L-Selenocysteine => L-Selenocystathionine. O-Phosphorylhomoserine + L-Selenocysteine <=> L-Selenocystathionine + Orthophosphate (R04944, EC 2.5.1.48). Catalysed by cystathionine gamma-synthase: Pflav_062430.
  Selenohomocysteine => L-Selenomethionine. Selenohomocysteine + 5-Methyltetrahydropteroyltri-L-glutamate <=> L-Selenomethionine + Tetrahydropteroyltri-L-glutamate (R09365, EC 2.1.1.13, 2.1.1.14). Catalysed by 5-methyltetrahydrofolate--homocysteine methyltransferase: Pflav_019300, Pflav_019310; 5-methyltetrahydropteroyltriglutamate--homocysteine methyltransferase: Pflav_021270, Pflav_030540, Pflav_030660, metE_3 (Pflav_073280); methionine synthase / methylenetetrahydrofolate reductase (NADH): metF-2 (Pflav_021240).
  L-Selenomethionine => Methaneselenol. L-Selenomethionine + H2O <=> Methaneselenol + Ammonia + 2-Oxobutanoate (R04770, EC 4.4.1.1). Catalysed by cystathionine gamma-lyase: Pflav_062420, cysA_2.
  L-Selenomethionine => Selenomethionyl-tRNA(Met). ATP + L-Selenomethionine + tRNA(Met) <=> AMP + Diphosphate + Selenomethionyl-tRNA(Met) (R04773, EC 6.1.1.10). Catalysed by methionyl-tRNA synthetase: metG (Pflav_064600).
  L-Selenocysteine => L-Selenocystathionine. O-Succinyl-L-homoserine + L-Selenocysteine <=> L-Selenocystathionine + Succinate (R04946, EC 2.5.1.48). Catalysed by cystathionine gamma-synthase: Pflav_062430.
  Selenite => Hydrogen selenide. Hydrogen selenide + 3 NADP+ + 3 H2O <=> Selenite + 3 NADPH + 5 H+ (R03596, EC 1.8.1.9). Catalysed by thioredoxin reductase (NADPH): trxB_2 (Pflav_040460), Pflav_045870, trxB_4 (Pflav_070080), Pflav_083350.
  Methylselenic acid => Methaneselenol. 2 NADPH + 2 H+ + Methylselenic acid <=> 2 NADP+ + 2 H2O + Methaneselenol (R09372, EC 1.8.1.9). Catalysed by thioredoxin reductase (NADPH): trxB_2, Pflav_045870, trxB_4, Pflav_083350.
